# Cell wall organisation > hemicellulose > xyloglucan > biosynthesis > 1,2-alpha-fucosyltransferase (FUT)

Organism: Beta vulgaris subsp. vulgaris
Source: MapMan bin assignment (MapMan store resource 534)

Genes assigned to this bin (2):
- bv5_100860_dcci
- bv6_153460_kmjq

Identifier: 21.2.1.1.4
Parent bin: Cell wall organisation > hemicellulose > xyloglucan > biosynthesis
